Gut microbiome atlas model msp_1296c: Reactions with no subsystem (part 1 of 2)
Organism: unclassified Ruminococcaceae (metagenomic species pangenome msp_1296c)
392 reactions.

1. CoA:NAD+ oxidoreductase, EC 1.8.1.14
   NADH + H+ + CoA-disulfide => NAD + 2 CoA  (cytosol)

2. Triphosphate phosphohydrolase, EC 3.6.1.25, 3.6.1.1
   Phosphate + PPi => H2O + Triphosphate  (cytosol)

3. ATP:polyphosphate phosphotransferase, EC 2.7.4.1
   ADP + H+ + Triphosphate => ATP + PPi  (cytosol)

4. adenylate kinase (Inorganic triphosphate), EC 2.7.4.3
   AMP + H+ + Triphosphate <=> ADP + PPi  (cytosol)

5. Adenosine 3',5'-bisphosphate 3'(2')-phosphohydrolase, EC 3.1.3.7
   H2O + Adenosine 3-5-bisphosphate => Phosphate + AMP + H+  (cytosol)

6. S-Adenosyl-L-homocysteine aminohydrolase, EC 3.5.4.28
   NH3 + S-Inosyl-L-homocysteine => H2O + S-Adenosyl-homocysteine + H+  (cytosol)

7. S-Adenosyl-L-methionine:uroporphyrin-III C-methyltransferase, EC 2.1.1.107
   2 S-Adenosyl-L-methionine + 2 H+ + Uroporphyrin III <=> 2 S-Adenosyl-homocysteine + Sirohydrochlorin  (cytosol)

8. uroporphyrinogen methyltransferase, EC 2.1.1.107
   2 S-Adenosyl-L-methionine + UroporphyrinogenIII <=> 2 S-Adenosyl-homocysteine + 4 H+ + Sirohydrochlorin  (cytosol)

9. sirohydrochlorin ferrochelatase
   Fe2+ + Sirohydrochlorin <=> 2 H+ + Siroheme  (cytosol)

10. Biomass_Bacteria
   54.613 H2O + 59.98 ATP + 0.001787 NAD + 4.5e-05 NADH + 0.000335 NADPH + 0.000112 NADP + 0.000168 CoA + 0.01128 NH3 + 0.000223 FAD + 0.000223 Pyridoxal phosphate + 0.000223 S-Adenosyl-L-methionine + 0.000279 Acetyl-CoA + 0.2557 L-Glutamate + 0.000223 Heme + 0.003008 Mn2+ + 0.5953 Glycine + 0.003008 Zn2+ + 0.4991 L-Alanine + 0.2091 GTP + 0.3334 L-Lysine + 0.2342 L-Aspartate + 0.000223 GSH + 0.00376 Sulfate + 0.2874 L-Arginine + 0.1298 CTP + 0.2557 L-Glutamine + 0.2097 L-Serine + 0.000223 TPP + 0.003008 Cu2+ + 0.1493 L-Methionine + 0.1401 UTP + 0.004512 Ca2+ + 0.05523 L-Tryptophan + 0.18 L-Phenylalanine + 0.134 L-Tyrosine + 3.1e-05 Malonyl-CoA + 9.8e-05 Succinyl-CoA + 0.08899 L-Cysteine + 0.000223 Tetrahydrofolate + 0.004512 Cl- + 0.4378 L-Leucine + 0.02481 dATP + 0.03327 Putrescine + 0.0921 L-Histidine + 0.000223 5-10-Methylenetetrahydrofolate + 0.2148 L-Proline + 0.2342 L-Asparagine + 0.003008 Co2+ + 0.4119 L-Valine + 0.2465 L-Threonine + 0.000223 10-Formyltetrahydrofolate + 0.000223 Chorismate + 0.000223 Riboflavin + 0.02561 dGTP + 0.007519 Mg + 0.006744 Spermidine + 0.2823 L-Isoleucine + 0.000223 5-Methyltetrahydrofolate + 0.02561 dCTP + 0.02481 TTP + 0.000223 Siroheme + 5.5e-05 Bactoprenyl diphosphate + 0.006767 Fe2+ + 0.006767 fe3 + 0.001345 two linked disacharide tripeptide murein units (uncrosslinked, middle of chain) + 0.000605 two disacharide linked murein units, tripeptide crosslinked tetrapeptide (A2pm->D-ala) (middle of chain) + 0.005381 two linked disacharide tetrapeptide murein units (uncrosslinked, middle of chain) + 0.005448 two disacharide linked murein units, tetrapeptide corsslinked tetrapeptide (A2pm->D-ala) (middle of chain) + 0.000673 three disacharide linked murein units (tetrapeptide crosslinked tetrapeptide (A2pm->D-ala) & tetrapeptide corsslinked tetrapeptide (A2pm->D-ala)) (middle of chain) => 59.81 ADP + 58.8062 Phosphate + 0.7498 PPi + 59.81 H+ + Biomass  (cytosol)

11. Acetamide amidohydrolase, EC 3.5.1.4
   H2O + Acetamide => NH3 + Acetate  (cytosol)

12. Acyl-CoA:acetate CoA-transferase, EC 2.8.3.8
   Acetate + Acyl-CoA <=> Acetyl-CoA + Alkanate  (cytosol)

13. dTDP-4-acetamido-4,6-dideoxy-D-glucose:2-oxoglutarate, EC 2.6.1.33
   CoA + 2-Oxoglutarate + H+ + dTDP-4-acetamido-4,6-dideoxy-D-glucose <=> Acetyl-CoA + L-Glutamate + dTDP-4-oxo-6-deoxy-D-glucose  (cytosol)

14. Acetyl-CoA:carbon-dioxide ligase (ADP-forming), EC 6.4.1.2
   Acetyl-CoA + Carboxybiotin-carboxyl-carrier protein => Malonyl-CoA + Holo-[carboxylase]  (cytosol)

15. biotin-carboxyl-carrier-protein:carbon-dioxide ligase (ADP-forming), EC 6.3.4.14
   ATP + H2CO3 + Holo-[carboxylase] <=> ADP + Phosphate + H+ + Carboxybiotin-carboxyl-carrier protein  (cytosol)

16. Acetyl-CoA:hexanoate-CoA transferase, EC 2.8.3.8
   Acetyl-CoA + Hexanoate <=> Acetate + Hexanoyl-CoA  (cytosol)

17. Acetate:citrate-(pro-3S)-lyase(thiol-form) ligase (AMP-forming), EC 6.2.1.22
   ATP + Acetate + H+ + Citrate (pro-3S)-lyase (thiol form) <=> PPi + AMP + Citrate (pro-3S)-lyase (acetyl form)  (cytosol)

18. Spermidine acetyltransferase (N8), EC 2.3.1.57
   Acetyl-CoA + Spermidine => CoA + H+ + N8-Acetylspermidine  (cytosol)

19. Spermidine acetyltransferase (spermine), EC 2.3.1.57
   2 Acetyl-CoA + Spermine => 2 CoA + 2 H+ + N1,N12-Diacetylspermine  (cytosol)

20. 10-Formyltetrahydrofolate:L-glutamate ligase (ADP-forming), EC 6.3.2.12, 6.3.2.17
   ATP + L-Glutamate + 10-Formyltetrahydrofolate => ADP + Phosphate + H+ + 10-Formyl-THF-L-glutamate  (cytosol)

21. 10-Formyltetrahydrofolyl L-glutamate:L-glutamate gamma-ligase, EC 6.3.2.17
   ATP + L-Glutamate + 10-Formyl-THF-L-glutamate => ADP + Phosphate + H+ + 10-Formyl-THF-polyglutamate  (cytosol)

22. 4-Hydroxy-L-glutamate:2-oxoglutarate aminotransferase, EC 2.6.1.23, 2.6.1.1
   2-Oxoglutarate + 4-Hydroxy-L-glutamate <=> L-Glutamate + 4-Hydroxy-2-oxoglutarate  (cytosol)

23. L-Glutamate:ferredoxin oxidoreductase (transaminating), EC 1.4.7.1
   2 L-Glutamate + Oxidizedferredoxin <=> 2-Oxoglutarate + L-Glutamine + 2 H+ + Reducedferredoxin  (cytosol)

24. Oxalosuccinate:NADP+ oxidoreductase (decarboxylating), EC 1.1.1.42
   NADPH + CO2 + 2-Oxoglutarate => NADP + 2 H+ + Oxalosuccinate  (cytosol)

25. 2-oxoglutarate synthase (rev), EC 1.2.7.3
   CO2 + H+ + Succinyl-CoA + Reducedferredoxin <=> CoA + 2-Oxoglutarate + Oxidizedferredoxin  (cytosol)

26. rxn11732, EC 1.1.1.95
   NADH + 2-Oxoglutarate + H+ => NAD + 2-Hydroxyglutarate  (cytosol)

27. Ferredoxin:NADP+ oxidoreductase, EC 1.18.1.2
   NADP + H+ + Reducedferredoxin <=> NADPH + Oxidizedferredoxin  (cytosol)

28. rxn05938, EC 1.2.7.1
   CoA + Pyruvate + Oxidizedferredoxin => CO2 + Acetyl-CoA + H+ + Reducedferredoxin  (cytosol)

29. 2-oxobutanoate:ferredoxin 2-oxidoreductase (CoA-propionylating), EC 1.2.7.1, 1.2.7.2
   CoA + 2-Oxobutyrate + Oxidizedferredoxin <=> CO2 + H+ + Propionyl-CoA + Reducedferredoxin  (cytosol)

30. 3-(indol-3-yl)pyruvate:ferredoxin oxidoreductase, EC 1.2.7.8
   CO2 + H+ + S-2-(Indol-3-yl)acetyl-CoA + Reducedferredoxin => CoA + Indolepyruvate + Oxidizedferredoxin  (cytosol)

31. ATP:D-fructose 6-phosphotransferase, EC 2.7.1.1, 2.7.1.4
   ATP + D-Fructose => ADP + D-fructose-6-phosphate  (cytosol)

32. Pyrophosphate:D-fructose-6-phosphate 1-phosphotransferase, EC 2.7.1.90
   PPi + D-fructose-6-phosphate => Phosphate + H+ + D-fructose-1,6-bisphosphate  (cytosol)

33. CTP:D-fructose-6-phosphate 1-phosphotransferase, EC 2.7.1.11
   CTP + D-fructose-6-phosphate => CDP + D-fructose-1,6-bisphosphate  (cytosol)

34. CTP:pyruvate O2-phosphotransferase, EC 2.7.1.40
   Phosphoenolpyruvate + CDP => Pyruvate + CTP  (cytosol)

35. 2-Acetolactate pyruvate-lyase (carboxylating), EC 2.2.1.6
   TPP + ALCTT <=> Pyruvate + 2-Hydroxyethyl-ThPP  (cytosol)

36. (2S)-2-{[1-(R)-carboxyethyl]amino}pentanoate dehydrogenase (NAD+,, EC 1.5.1.28
   NADH + Pyruvate + H+ + L-Norvaline => H2O + NAD + (2S)-2-{[1-(R)-Carboxyethyl]amino}pentanoate  (cytosol)

37. Phosphoenolpyruvate:protein-L-histidine N-pros-phosphotransferase, EC 2.7.3.9
   Pyruvate + H+ + Protein N-pros-phosphohistidine => Phosphoenolpyruvate + Protein histidine  (cytosol)

38. UTP:pyruvate O2-phosphotransferase, EC 2.7.1.40
   UDP + Phosphoenolpyruvate => Pyruvate + UTP  (cytosol)

39. PDH2, EC 1.2.7.1
   CoA + Pyruvate + FMN + H+ => CO2 + Acetyl-CoA + FMNH2  (cytosol)

40. TMDSf, EC 2.1.1.45
   5-10-Methylenetetrahydrofolate + dUMP + FMNH2 <=> FMN + Tetrahydrofolate + dTMP  (cytosol)

41. 5,6,7,8-Tetrahydrofolate:NAD+ oxidoreductase, EC 1.5.1.3
   NAD + Tetrahydrofolate => NADH + 3 H+ + Folate  (cytosol)

42. 5,6,7,8-Tetrahydrofolate:NADP+ oxidoreductase, EC 1.5.1.3
   NADP + Tetrahydrofolate => NADPH + 3 H+ + Folate  (cytosol)

43. glycine-cleavage system (lipoamide) irreversible, mitochondrial, EC 2.1.2.10
   Tetrahydrofolate + S-aminomethyldihydrolipoamide <=> NH3 + 5-10-Methylenetetrahydrofolate + Dihydrolipoamide  (cytosol)

44. 5-Methyltetrahyfrofolate:(acceptor) oxidoreductase, EC 1.5.1.20, 1.7.99.5
   5-10-Methylenetetrahydrofolate + FADH2 <=> FAD + 5-Methyltetrahydrofolate  (cytosol)

45. Hypothetical enzyme
   H2O + Pyruvate + Glyceraldehyde3-phosphate => Phosphate + CO2 + 1-Deoxy-D-xylulose  (cytosol)

46. thiazole synthesis from xylulose
   L-Tyrosine + L-Cysteine + 1-Deoxy-D-xylulose => H2O + CO2 + NH3 + Pyruvate + 2 H+ + 4-Methyl-5--2-hydroxyethyl-thiazole + 4-Hydroxy-benzylalcohol  (cytosol)

47. rxn90004, EC 2.7.1.40
   Pyruvate + dCTP <=> Phosphoenolpyruvate + dCDP  (cytosol)

48. ITP:pyruvate O2-phosphotransferase, EC 2.7.1.40
   Phosphoenolpyruvate + IDP => Pyruvate + ITP  (cytosol)

49. rxn90005, EC 2.7.1.40
   Pyruvate + TTP <=> Phosphoenolpyruvate + dTDP  (cytosol)

50. N-Acylneuraminate 9-phosphate pyruvate-lyase, EC 2.5.1.57
   H2O + Phosphoenolpyruvate + N-Acyl-D-mannosamine 6-phosphate => Phosphate + H+ + N-Acylneuraminate 9-phosphate  (cytosol)

51. ITP:D-fructose-6-phosphate 1-phosphotransferase, EC 2.7.1.11
   ITP + D-fructose-6-phosphate => IDP + D-fructose-1,6-bisphosphate  (cytosol)

52. adentylate kinase (ITP), EC 2.7.4.3
   AMP + ITP <=> ADP + IDP  (cytosol)

53. ITP:Sedoheptulose 7-phosphate 1-phosphotransferase, EC 2.7.1.11
   ITP + Sedoheptulose7-phosphate => IDP + Sedoheptulose 1,7-bisphosphate  (cytosol)

54. 4-hydroxy-benzyl-alcohol dehydrogenase
   NAD + 4-Hydroxy-benzylalcohol <=> NADH + H+ + p-Hydroxybenzaldehyde  (cytosol)

55. UTP:D-fructose-6-phosphate 1-phosphotransferase, EC 2.7.1.11
   UTP + D-fructose-6-phosphate => UDP + D-fructose-1,6-bisphosphate  (cytosol)

56. UTP:Sedoheptulose 7-phosphate 1-phosphotransferase, EC 2.7.1.11
   UTP + Sedoheptulose7-phosphate => UDP + Sedoheptulose 1,7-bisphosphate  (cytosol)

57. UDP-N-acetylglucosamine diphosphorylase, EC 2.7.7.23
   UTP + N-Acetyl-D-glucosamine1-phosphate <=> PPi + UDP-N-acetyl-D-galactosamine  (cytosol)

58. UDP-N-acetyl-D-galactosamine:D-glucuronyl-N-acetyl-1,3-beta-D-, EC 2.4.1.175
   UDP-N-acetyl-D-galactosamine + D-Glucuronyl-N-acetyl-1,3-beta-D-galactosaminylproteoglycan <=> UDP + N-Acetyl-beta-D-galactosaminyl-1,4-beta-D-glucuronyl-N-acetyl-1,3- beta-D-galactosaminylproteoglycan  (cytosol)

59. UDP-N-acetyl-D-galactosamine pyrophosphohydrolase (periplasm), EC 3.6.1.45
   H2O + UDP-N-acetyl-D-galactosamine => UMP + N-Acetyl-D-galactosamine 1-phosphate  (cytosol)

60. (S)-2-Aceto-2-hydroxybutanoate pyruvate-lyase (carboxylating), EC 2.2.1.6
   2-Oxobutyrate + 2-Hydroxyethyl-ThPP => TPP + 2-Aceto-2-hydroxybutanoate  (cytosol)

61. D-xylulose-5-phosphate:thiamin diphosphate, EC 2.2.1.1, 2.2.1.3
   TPP + D-Xylulose5-phosphate <=> Glyceraldehyde3-phosphate + 2-(1,2-Dihydroxyethyl)-TPP  (cytosol)

62. D-Sedoheptulose-7-phosphate:thiamin diphosphate, EC 2.2.1.1
   TPP + Sedoheptulose7-phosphate <=> ribose-5-phosphate + 2-(1,2-Dihydroxyethyl)-TPP  (cytosol)

63. CTP:Sedoheptulose 7-phosphate 1-phosphotransferase, EC 2.7.1.11
   CTP + Sedoheptulose7-phosphate => CDP + Sedoheptulose 1,7-bisphosphate  (cytosol)

64. CTP:N-acylneuraminate cytidylyltransferase, EC 2.7.7.43
   CTP + N-Acylneuraminate => PPi + CMP-N-acylneuraminate  (cytosol)

65. ribonucleoside-triphosphate reductase (CTP) (flavodoxin)
   CTP + flavodoxin (reduced) <=> H2O + dCTP + flavodoxin (oxidized)  (cytosol)

66. flavodoxin reductase (NADPH), EC 1.18.1.2
   NADPH + H+ + flavodoxin (oxidized) <=> NADP + flavodoxin (reduced)  (cytosol)

67. ribonucleoside-triphosphate reductase (ATP) (flavodoxin)
   ATP + flavodoxin (reduced) <=> H2O + dATP + flavodoxin (oxidized)  (cytosol)

68. rxn90003, EC 2.7.2.3
   H+ + dATP + 3-Phosphoglycerate <=> dADP + 1,3-Bisphospho-D-glycerate  (cytosol)

69. 3-Phospho-D-glyceroyl phosphate phosphohydrolase, EC 3.6.1.7
   H2O + 1,3-Bisphospho-D-glycerate => Phosphate + 2 H+ + 3-Phosphoglycerate  (cytosol)

70. rxn90002, EC 2.7.2.3
   H+ + 3-Phosphoglycerate + dGTP <=> 1,3-Bisphospho-D-glycerate + dGDP  (cytosol)

71. mevalonate kinase (ctp), EC 2.7.1.36
   CTP + Mevalonic acid => CDP + 5-phosphomevalonate  (cytosol)

72. phosphopantothenate-cysteine ligase, EC 6.3.2.5
   CTP + L-Cysteine + 4-phosphopantothenate => Phosphate + H+ + CDP + (R)-4'-Phosphopantothenoyl-L-cysteine  (cytosol)

73. D-Mannose-6-phosphate ketol-isomerase, EC 5.3.1.8
   D-mannose-6-phosphate <=> D-fructose-6-phosphate  (cytosol)

74. trans-1,2-dihydrobenzene-1,2-diol:NADP+ oxidoreductase, EC 1.3.1.20
   NADP + trans-1,2-Dihydrobenzene-1,2-diol => NADPH + H+ + Catechol  (cytosol)

75. 6-Phospho-beta-D-glucosyl-(1,4)-D-gluxose glucohydrolase, EC 3.2.1.86
   H2O + cellobiose 6-phoshate => D-Glucose + D-glucose-6-phosphate  (cytosol)

76. Amylomaltase (maltohexaose), EC 2.4.1.25
   Maltose + Maltohexaose <=> D-Glucose + Maltoheptaose  (cytosol)

77. Glucokinase, EC 2.7.1.2
   ATP + D-Glucose => ADP + beta-D-Glucose 6-phosphate  (cytosol)

78. beta-glucosidase (methyl-alpha-D-glucoside), EC 3.2.1.21
   H2O + alpha-Methyl-D-glucoside <=> D-Glucose + Methanol  (cytosol)

79. beta-glucosidase, EC 3.2.1.21
   H2O + beta-Methylglucoside <=> D-Glucose + Methanol  (cytosol)

80. 3-Guanidinopropanoate amidinopropionase, EC 3.5.3.17
   H2O + 3-Guanidinopropanoate => Urea + beta-Alanine  (cytosol)

81. Glycerone phosphate phosphohydrolase (alkaline optimum), EC 3.1.3.1
   H2O + Glycerone-phosphate => Phosphate + H+ + Glycerone  (cytosol)

82. Dethiobiotin:sulfur sulfurtransferase, EC 2.8.1.6
   2 S + Dethiobiotin => BIOT + H2S  (cytosol)

83. D-Galactose:NAD+ 1-oxidoreductase, EC 1.1.1.21
   NADH + Dulcose => NAD + 3 H+ + Galactose  (cytosol)

84. aldose-1-epimerase, EC 5.1.3.3
   beta D-Galactose <=> Galactose  (cytosol)

85. D-Galactose:NADP+ 1-oxidoreductase, EC 1.1.1.21
   NADPH + Dulcose => NADP + 3 H+ + Galactose  (cytosol)

86. Phenol sulfate sulfohydrolase, EC 3.1.6.1
   H2O + Arylsulfate => Sulfate + H+ + Phenol  (cytosol)

87. S-(5-deoxy-D-ribos-5-yl)-L-homocysteine homocysteine-lyase, EC 4.4.1.21
   H2O + S-Ribosylhomocysteine => D-Ribose + Homocysteine  (cytosol)

88. N-D-ribosylpurine ribohydrolase, EC 3.2.2.1
   H2O + Nebularine <=> D-Ribose + Purine  (cytosol)

89. Purine nucleoside:orthophosphate ribosyltransferase, EC 2.4.2.1
   Phosphate + H+ + Nebularine <=> Purine + Ribose 1-phosphate  (cytosol)

90. Pyrimidine-nucleoside:orthophosphate alpha-D-ribosyltransferase, EC 2.4.2.2
   Phosphate + N-D-Ribosylpyrimidine <=> Pyrimidine + Ribose 1-phosphate  (cytosol)

91. Lactose 6-phosphate galactohydrolase, EC 3.2.1.23
   H2O + Lactose-6-phosphate => Phosphate + H+ + LACT  (cytosol)

92. Lactose galactohydrolase, EC 3.2.1.108, 3.2.1.23
   H2O + LACT => D-Glucose + Galactose  (cytosol)

93. (R,R)-Tartrate carboxy-lyase, EC 4.1.1.73
   H+ + Tartrate => CO2 + Glycerate  (cytosol)

94. Pyrimidine-5'-nucleotide phosphoribo(deoxyribo)hydrolase, EC 3.2.2.10
   H2O + Pyrimidine 5'-nucleotide => 3 H+ + ribose-5-phosphate + Pyrimidine  (cytosol)

95. ATP:streptomycin 3''-adenylyltransferase, EC 2.7.7.47
   ATP + Streptomycin => PPi + 3''-Adenylylstreptomycin  (cytosol)

96. Shikimate:NADP+ 5-oxidoreductase, EC 1.1.1.25
   NADPH + H+ + 5-Dehydroshikimate => NADP + Shikimate  (cytosol)

97. NG,NG-Dimethyl-L-arginine dimethylamidohydrolase, EC 3.5.3.18
   H2O + NG,NG-Dimethyl-L-arginine => Citrulline + (CH3)2NH  (cytosol)

98. Lactaldehyde:NAD+ 1-oxidoreductase, EC 1.1.1.21
   NADH + H+ + 2-Oxopropanal => NAD + Lactaldehyde  (cytosol)

99. Propane-1,2-diol:NAD+ 1-oxidoreductase, EC 1.1.1.21
   NADPH + H+ + Lactaldehyde => NADP + 1,2-Propanediol  (cytosol)

100. 5beta-Cholestan-3-one:NADP+ 4,5-oxidoreductase, EC 1.3.1.3
   NADPH + H+ + Cholestenone => NADP + Coprostan-3-one  (cytosol)

101. 2-Acyl-sn-glycero-3-phosphocholine acylhydrolase, EC 3.1.1.5
   H2O + 3-Lysolecithin => Carboxylic acid + H+ + Glycerophosphocholine  (cytosol)

102. dTDPglucose 4-epimerase, EC 5.1.3.2
   dTDPglucose <=> dTDP-galactose  (cytosol)

103. 3'-Ribonucleotide phosphohydrolase, EC 3.1.3.6
   H2O + 3'-Ribonucleotide => Phosphate + H+ + Ribonucleoside  (cytosol)

104. (2R,3S)-2,3-dimethylmalate hydro-lyase (dimethylmaleate-forming), EC 4.2.1.85
   (2R,3S)-2,3-Dimethylmalate <=> H2O + Dimethylmaleic acid  (cytosol)

105. Nucleoside-2',3'-cyclic-phosphate 3'-nucleotidohydrolase, EC 3.1.4.16
   H2O + 2',3'-Cyclic nucleotide => Nucleoside 3'-phosphate  (cytosol)

106. Galactosylglycerol galactohydrolase, EC 3.2.1.23
   H2O + Galactosylglycerol => Glycerol + Galactose  (cytosol)

107. Digalactosylceramide galactohydrolase, EC 3.2.1.22
   H2O + Digalactosylceramide => Galactose + Cerebroside  (cytosol)

108. N-Acetylmuramoyl-Ala amidohydrolase, EC 3.5.1.28
   H2O + N-Acetylmuramoyl-Ala <=> L-Alanine + N-Acetyl-D-muramoate  (cytosol)

109. N-Acetylmuramoyl-Ala amidohydrolase, EC 3.5.1.28
   H2O + N-Acetylmuramoyl-Ala <=> L-Alanine + N-Acetylmuramate  (cytosol)

110. Trihexosylceramide N-acetylhexosaminohydrolase, EC 3.2.1.52
   H2O + Globoside => N-Acetyl-D-chondrosamine + Trihexosylceramide  (cytosol)

111. Androstan-3alpha,17beta-diol:NAD+ oxidoreductase, EC 1.1.1.53
   NADH + H+ + Androstanolone => NAD + Androstan-3alpha,17beta-diol  (cytosol)

112. 1-(1-Alkenyl)-sn-glycero-3-phosphocholine acylhydrolase, EC 3.1.1.5
   H2O + 1-Alkenylglycerophosphocholine => H+ + Glycerophosphocholine + Alkenate  (cytosol)

113. ATP:L-methione S-adenosyltransferase, EC 2.5.1.6
   H2O + ATP + Selenomethionine <=> Phosphate + PPi + Se-Adenosylselenomethionine  (cytosol)

114. dTDP-6-deoxy-L-mannose:NADP+ 4-oxidoreductase, EC 1.1.1.133
   NADPH + H+ + GDP-4-oxo-L-rhamnose => NADP + GDP-L-rhamnose  (cytosol)

115. rxn03282, EC 1.1.1.1
   NAD + 5beta-Cholestane-3alpha,7alpha,26-triol <=> NADH + H+ + 3alpha,7alpha-Dihydroxy-5beta-cholestan-26-al  (cytosol)

116. Selenocystathionine Lysteine-lyase (deaminating), EC 4.4.1.1
   H2O + Selenocystathionine <=> NH3 + 2-Oxobutyrate + Selenocysteine  (cytosol)

117. Se-Adenosylselenohomocysteine hydrolase, EC 3.3.1.1
   H2O + Se-Adenosylselenohomocysteine <=> Adenosine + Selenohomocysteine  (cytosol)

118. Bilirubin beta-diglucuronide glucuronosohydrolase, EC 3.2.1.31
   2 H2O + 4 H+ + Bilirubin-bisglucuronoside => 2 Glucuronate + D-Urobilinogen  (cytosol)

119. Bilirubin beta-diglucuronide glucuronosohydrolase, EC 1.-.-.-, 3.2.1.31
   2 H2O + 6 H+ + Bilirubin-bisglucuronoside + Donor <=> 2 Glucuronate + D-Urobilinogen + Oxidized donor  (cytosol)

120. UDP-N-acetylglucosamine-N-acetylmuramyl-(pentapeptide)pyrophosphoryl-undecaprenol N-acetylglucosamine transferase, EC 2.4.1.227
   UDP-N-acetylglucosamine + N-acetylmuramoyl-L-alanyl-D-glutamyl-L-lysyl-D-alanyl-D-alanine-diphosphoundecaprenol <=> UDP + Undecaprenyl-diphospho-N-acetylmuramoyl-(N-acetylglucosamine)-L-alanyl-D-glutamyl-L-lysyl-D-alanyl-D-alanine  (cytosol)

121. Undecaprenyl-diphospho-N-acetylmuramoyl-(N-acetylglucosamine)-, EC 6.3.1.2
   ATP + NH3 + Undecaprenyl-diphospho-N-acetylmuramoyl-(N-acetylglucosamine)-L-alanyl-D-glutamyl-L-lysyl-D-alanyl-D-alanine => ADP + Phosphate + H+ + Undecaprenyl-diphospho-N-acetylmuramoyl-(N-acetylglucosamine)-L-alanyl-D-glutaminyl-L-lysyl-D-alanyl-D-alanine  (cytosol)

122. Undecaprenyl-diphospho-N-acetylmuramoyl-(N-acetylglucosamine)-, EC 6.3.1.2
   ATP + NH3 + Undecaprenyl-diphospho-N-acetylmuramoyl--N-acetylglucosamine-L-ala-D-glu-meso-2-6-diaminopimeloyl-D-ala-D-ala => ADP + Phosphate + H+ + Undecaprenyl-diphospho-N-acetylmuramoyl-(N-acetylglucosamine)-L-alanyl-D-glutaminyl-meso-2,6-diaminopimeloyl-D-alanyl-D-alanine  (cytosol)

123. Gal-beta1->3GalNAc-beta1->4Gal-beta1->4Glc-beta1->1'Cer, EC 3.2.1.23
   H2O + GA1 => Galactose + GA2  (cytosol)

124. beta-D-Galactosyl-1,4-beta-D-glucosylceramide, EC 3.2.1.52
   H2O + GA2 => N-Acetyl-D-chondrosamine + LacCer  (cytosol)

125. Acylneuraminyl hydrolase, EC 3.2.1.18
   H2O + GQ1 => Neu5Ac + GT1b  (cytosol)

126. rxn03467, EC 3.2.1.18
   H2O + GT1b => Neu5Ac + GD1b  (cytosol)

127. rxn03548, EC 1.1.1.1
   trans-3-Chloro-2-propene-1-ol => 2 H+ + 3-Chloroallyl aldehyde  (cytosol)

128. rxn03549, EC 1.1.1.1
   cis-3-Chloro-2-propene-1-ol => 2 H+ + 3-Chloroallyl aldehyde  (cytosol)

129. trans-hexaprenyltranstransferase, EC 2.5.1.30
   Isopentenyldiphosphate + all-trans-Hexaprenyl diphosphate => PPi + all-trans-Heptaprenyl diphosphate  (cytosol)

130. rxn12008, EC 2.5.1.-
   Isopentenyldiphosphate + all-trans-Heptaprenyl diphosphate => PPi + Farnesylfarnesylgeraniol  (cytosol)

131. (E)-octaprenyl-diphosphate:isopentenyl-diphosphate, EC 2.5.1.11
   Isopentenyldiphosphate + Farnesylfarnesylgeraniol => PPi + Solanesyl diphosphate  (cytosol)

132. (E)-nonaprenyl-diphosphate:isopentenyl-diphosphatenonaprenyltranstransferase, EC 2.5.1.-
   Isopentenyldiphosphate + Solanesyl diphosphate => PPi + all trans Decaprenyl diphosphate  (cytosol)

133. di-trans,poly-cis-decaprenyl-diphosphate:isopentenyl-diphosphate, EC 2.5.1.31
   Isopentenyldiphosphate + all trans Decaprenyl diphosphate => PPi + Bactoprenyl diphosphate  (cytosol)

134. murein polymerizing transglycosylase 2 (three linked units)
   Undecaprenyl-diphospho-N-acetylmuramoyl--N-acetylglucosamine-L-ala-D-glu-meso-2-6-diaminopimeloyl-D-ala-D-ala + two linked disacharide pentapeptide murein units (uncrosslinked, middle of chain) <=> Bactoprenyl diphosphate + three linked disacharide pentapeptide murein units (uncrosslinked, middle of chain)  (cytosol)

135. murein crosslinking transpeptidase 1A:(A2pm->D-ala) (periplasm)
   three linked disacharide pentapeptide murein units (uncrosslinked, middle of chain) <=> 2 D-Alanine + three disacharide linked murein units (pentapeptide crosslinked tetrapeptide (A2pm->D-ala) tetrapeptide corsslinked tetrapeptide (A2pm->D-ala)) (middle of chain)  (cytosol)

136. murein D,D-carboxypeptidase (murein5px4p) (periplasm), EC 3.4.16.4
   H2O + two disacharide linked murein units, pentapeptide crosslinked tetrapeptide (A2pm->D-ala) (middle of chain) <=> D-Alanine + two disacharide linked murein units, tetrapeptide corsslinked tetrapeptide (A2pm->D-ala) (middle of chain)  (cytosol)

137. murein D,D-carboxypeptidase (murein5px4px4p) (periplasm), EC 3.4.16.4
   H2O + three disacharide linked murein units (pentapeptide crosslinked tetrapeptide (A2pm->D-ala) tetrapeptide corsslinked tetrapeptide (A2pm->D-ala)) (middle of chain) <=> D-Alanine + three disacharide linked murein units (tetrapeptide crosslinked tetrapeptide (A2pm->D-ala) & tetrapeptide corsslinked tetrapeptide (A2pm->D-ala)) (middle of chain)  (cytosol)

138. murein D,D-carboxypeptidase (murein5p5p) (periplasm), EC 3.4.16.4
   H2O + two linked disacharide pentapeptide murein units (uncrosslinked, middle of chain) <=> D-Alanine + two linked disacharide pentapeptide and tetrapeptide murein units (uncrosslinked, middle of chain)  (cytosol)

139. murein D,D-carboxypeptidase (murein5p4p) (periplasm), EC 3.4.16.4
   H2O + two linked disacharide pentapeptide and tetrapeptide murein units (uncrosslinked, middle of chain) <=> D-Alanine + two linked disacharide tetrapeptide murein units (uncrosslinked, middle of chain)  (cytosol)

140. murein D,D-carboxypeptidase (murein5p3p) (periplasm), EC 3.4.16.4
   H2O + two linked disacharide pentapeptide and tripeptide murein units (uncrosslinked, middle of chain) <=> D-Alanine + two linked disacharide tetrapeptide and tripeptide murein units (uncrosslinked, middle of chain)  (cytosol)

141. murein L,D-carboxypeptidase (murein4p4p) (periplasm), EC 3.4.17.13
   H2O + two linked disacharide tetrapeptide murein units (uncrosslinked, middle of chain) <=> D-Alanine + two linked disacharide tetrapeptide and tripeptide murein units (uncrosslinked, middle of chain)  (cytosol)

142. murein L,D-carboxypeptidase (murein4p3p) (periplasm), EC 3.4.17.13
   H2O + two linked disacharide tetrapeptide and tripeptide murein units (uncrosslinked, middle of chain) <=> D-Alanine + two linked disacharide tripeptide murein units (uncrosslinked, middle of chain)  (cytosol)

143. D-alanine-poly(phosphoribitol) ligase, EC 6.1.1.13
   45 ATP + 45 D-Alanine + Prenol-45n teichoic acid => 45 PPi + 45 AMP + Prenol-45n teichoic acid-alanine substituted  (cytosol)

144. Teichoic acid (D-alanine substituted) export, EC 3.6.3.40
   Prenol-45n teichoic acid-alanine substituted + Peptidoglycan polymer (n-1 subunits) => Undecaprenylphosphate + glycerol teichoic acid (n=45), linked, D-ala substituted  (cytosol)

145. murein D,D-endopeptidase (murein5px4p) (periplasm)
   H2O + two disacharide linked murein units, pentapeptide crosslinked tetrapeptide (A2pm->D-ala) (middle of chain) <=> two linked disacharide pentapeptide and tetrapeptide murein units (uncrosslinked, middle of chain)  (cytosol)

146. ATP:5-dehydro-2-deoxy-D-gluconate 6-phosphotransferase, EC 2.7.1.92
   ATP + DKH <=> ADP + DKHP  (cytosol)

147. 1,5-Anhydro-D-glucitol:NADP oxidoreductase, EC 1.1.1.263
   NADPH + H+ + 1,5-Anhydro-D-fructose => NADP + 1,5-Anhydroglucitol  (cytosol)

148. nitric oxide, NAD(P)H2:oxygen oxidoreductase, EC 1.14.12.17
   NADH + 2 O2 + 2 NO => NAD + H+ + 2 Nitrate  (cytosol)

149. nitric oxide, NADPH2:oxygen oxidoreductase, EC 1.14.12.17
   NADPH + 2 O2 + 2 NO => NADP + H+ + 2 Nitrate  (cytosol)

150. L-iditol:NAD+ 2-oxidoreductase, EC 1.1.1.14
   NADH + H+ + L-Sorbose => NAD + L-Iditol  (cytosol)

151. CoA:NADP+ oxidoreductase, EC 1.8.1.14
   NADPH + H+ + CoA-disulfide => NADP + 2 CoA  (cytosol)

152. 5'-ribonucleotide phosphohydrolase, EC 3.1.3.5
   H2O + 5'-Ribonucleotide => Phosphate + H+ + Ribonucleoside  (cytosol)

153. D-glucitol:NADP+ oxidoreductase, EC 1.1.1.289
   NADPH + H+ + L-Sorbose => NADP + Sorbitol  (cytosol)

154. FACOAL140(ISO), EC 6.2.1.3
   ATP + CoA + H+ + fa1 => PPi + AMP + fa1coa  (cytosol)

155. G3POA_BS, EC 2.3.1.15
   Glycerol-3-phosphate + 0.1 Palmitoyl-CoA + 0.03 strcoa + 0.03 Myristoyl-CoA + 0.07 fa11coa + 0.17 fa12coa + 0.01 fa1coa + 0.2 fa3coa + 0.34 fa4coa + 0.05 fa6coa <=> CoA + 0.01 1ag3p_BS  (cytosol)

156. glycerol-3-phosphate O-acyltransferase, EC 2.3.1.15
   Glycerol-3-phosphate + 0.1 Palmitoyl-CoA + 0.03 strcoa + 0.03 Myristoyl-CoA + 0.07 Iso-C17:0 CoA + 0.17 Anteiso-C17:0 CoA + 0.01 Iso-C14:0 CoA + 0.2 Iso-C15:0 CoA + 0.34 Anteiso-C15:0 CoA + 0.05 Iso-C16:0 CoA <=> CoA + 0.01 1ag3p_BS  (cytosol)

157. isotetradecanoyl-glycerol-3-phosphate O-acyltransferase, EC 2.3.1.15
   Glycerol-3-phosphate + fa1coa => CoA + 1-isotetradecanoyl-sn-glycerol 3-phosphate  (cytosol)

158. isotetradecanoyl-1-acylglycerol-3-phosphate O-acyltransferase, EC 2.3.1.51
   fa1coa + 1-isotetradecanoyl-sn-glycerol 3-phosphate => CoA + 1,2-diisotetradecanoyl-sn-glycerol 3-phosphate  (cytosol)

159. FACOAL150(anteiso), EC 6.2.1.3
   ATP + CoA + H+ + fa4 => PPi + AMP + fa4coa  (cytosol)

160. anteisopentadecanoyl-glycerol-3-phosphate O-acyltransferase, EC 2.3.1.15
   Glycerol-3-phosphate + fa4coa => CoA + 1-anteisopentadecanoyl-sn-glycerol 3-phosphate  (cytosol)

161. anteisopentadecanoyl-1-acylglycerol-3-phosphate O-acyltransferase, EC 2.3.1.51
   fa4coa + 1-anteisopentadecanoyl-sn-glycerol 3-phosphate => CoA + 1,2-dianteisopentadecanoyl-sn-glycerol 3-phosphate  (cytosol)

162. FACOAL150(ISO), EC 6.2.1.3
   ATP + CoA + H+ + fa3 => PPi + AMP + fa3coa  (cytosol)

163. isopentadecanoyl-glycerol-3-phosphate O-acyltransferase, EC 2.3.1.15
   Glycerol-3-phosphate + fa3coa => CoA + 1-isopentadecanoyl-sn-glycerol 3-phosphate  (cytosol)

164. isopentadecanoyl-1-acylglycerol-3-phosphate O-acyltransferase, EC 2.3.1.51
   fa3coa + 1-isopentadecanoyl-sn-glycerol 3-phosphate => CoA + 1,2-diisopentadecanoyl-sn-glycerol 3-phosphate  (cytosol)

165. FACOAL160(ISO), EC 6.2.1.3
   ATP + CoA + H+ + fa6 => PPi + AMP + fa6coa  (cytosol)

166. isohexadecanoyl-glycerol-3-phosphate O-acyltransferase, EC 2.3.1.15
   Glycerol-3-phosphate + fa6coa => CoA + 1-isohexadecanoyl-sn-glycerol 3-phosphate  (cytosol)

167. isohexadecanoyl-1-acylglycerol-3-phosphate O-acyltransferase, EC 2.3.1.51
   fa6coa + 1-isohexadecanoyl-sn-glycerol 3-phosphate => CoA + 1,2-diisohexadecanoyl-sn-glycerol 3-phosphate  (cytosol)

168. FACOAL170(anteiso), EC 6.2.1.3
   ATP + CoA + H+ + fa12 => PPi + AMP + fa12coa  (cytosol)

169. anteisoheptadecanoyl-glycerol-3-phosphate O-acyltransferase, EC 2.3.1.15
   Glycerol-3-phosphate + fa12coa => CoA + 1-anteisoheptadecanoyl-sn-glycerol 3-phosphate  (cytosol)

170. anteisoheptadecanoyl-1-acylglycerol-3-phosphate O-acyltransferase, EC 2.3.1.51
   fa12coa + 1-anteisoheptadecanoyl-sn-glycerol 3-phosphate => CoA + 1,2-dianteisoheptadecanoyl-sn-glycerol 3-phosphate  (cytosol)

171. FACOAL170(ISO), EC 6.2.1.3
   ATP + CoA + H+ + fa11 => PPi + AMP + fa11coa  (cytosol)

172. isoheptadecanoyl-glycerol-3-phosphate O-acyltransferase, EC 2.3.1.15
   Glycerol-3-phosphate + fa11coa => CoA + 1-isoheptadecanoyl-sn-glycerol 3-phosphate  (cytosol)

173. isoheptadecanoyl-1-acylglycerol-3-phosphate O-acyltransferase, EC 2.3.1.51
   fa11coa + 1-isoheptadecanoyl-sn-glycerol 3-phosphate => CoA + 1,2-diisoheptadecanoyl-sn-glycerol 3-phosphate  (cytosol)

174. tetradecanoyl-ACP:[acyl-carrier-protein] transferase, EC 2.3.1.1
   CoA + Myristoyl-ACP <=> Myristoyl-CoA + ACP  (cytosol)

175. myristoyl-glycerol-3-phosphate O-acyltransferase, EC 2.3.1.15
   Glycerol-3-phosphate + Myristoyl-CoA => CoA + 1-tetradecanoyl-sn-glycerol 3-phosphate  (cytosol)

176. 1-tetradecanoyl-sn-glycerol 3-phosphate O-acyltransferase (n-C14:0), EC 2.3.1.51
   Myristoyl-ACP + 1-tetradecanoyl-sn-glycerol 3-phosphate => ACP + 1,2-ditetradecanoyl-sn-glycerol 3-phosphate  (cytosol)

177. 1-tetradec-7-enoyl-sn-glycerol 3-phosphate O-acyltransferase (n-C14:1), EC 2.3.1.51
   Tetradecenoyl-ACP + 1-tetradec-7-enoyl-sn-glycerol 3-phosphate <=> ACP + 1,2-ditetradec-7-enoyl-sn-glycerol 3-phosphate  (cytosol)

178. 1-octadec-7-enoyl-sn-glycerol 3-phosphate O-acyltransferase (n-C18:1), EC 2.3.1.51
   Octadecenoyl-ACP + 1-octadec-11-enoyl-sn-glycerol 3-phosphate <=> ACP + 1,2-dioctadec-11-enoyl-sn-glycerol 3-phosphate  (cytosol)

179. glycerol-3-phosphate acyltransferase (C14:1), EC 2.3.1.15
   Glycerol-3-phosphate + Tetradecenoyl-ACP <=> ACP + 1-tetradec-7-enoyl-sn-glycerol 3-phosphate  (cytosol)

180. glycerol-3-phosphate acyltransferase (C18:1), EC 2.3.1.15
   Glycerol-3-phosphate + Octadecenoyl-ACP <=> ACP + 1-octadec-11-enoyl-sn-glycerol 3-phosphate  (cytosol)

181. Lysophospholipase L1 (2-acylglycerophosphotidate, n-C18:1) (periplasm), EC 3.1.1.5
   H2O + 1-octadec-11-enoyl-sn-glycerol 3-phosphate => H+ + Glycerol-3-phosphate + octadecenoate  (cytosol)

182. glycerol-3-phosphate acyltransferase (C12:0), EC 2.3.1.15
   Glycerol-3-phosphate + Dodecanoyl-ACP => ACP + 1-dodecanoyl-sn-glycerol 3-phosphate  (cytosol)

183. 1-tetradecanoyl-sn-glycerol 3-phosphate O-acyltransferase (n-C12:0), EC 2.3.1.51
   Dodecanoyl-ACP + 1-dodecanoyl-sn-glycerol 3-phosphate => ACP + 1,2-didodecanoyl-sn-glycerol 3-phosphate  (cytosol)

184. Lysophospholipase L1 (2-acylglycerophosphotidate, n-C12:0) (periplasm), EC 3.1.1.5
   H2O + 1-dodecanoyl-sn-glycerol 3-phosphate => H+ + Glycerol-3-phosphate + ddca  (cytosol)

185. glycerol-3-phosphate acyltransferase (C14:0), EC 2.3.1.15
   Glycerol-3-phosphate + Myristoyl-ACP => ACP + 1-tetradecanoyl-sn-glycerol 3-phosphate  (cytosol)

186. Lysophospholipase L1 (2-acylglycerophosphotidate, n-C14:0) (periplasm), EC 3.1.1.5
   H2O + 1-tetradecanoyl-sn-glycerol 3-phosphate => H+ + Glycerol-3-phosphate + Myristic acid  (cytosol)

187. glycerol-3-phosphate acyltransferase (C16:0), EC 2.3.1.15
   Glycerol-3-phosphate + Palmitoyl-ACP => ACP + 1-hexadecanoyl-sn-glycerol 3-phosphate  (cytosol)

188. 1-hexadecanoyl-sn-glycerol 3-phosphate O-acyltransferase (n-C16:0), EC 2.3.1.51
   Palmitoyl-ACP + 1-hexadecanoyl-sn-glycerol 3-phosphate => ACP + 1,2-dihexadecanoyl-sn-glycerol 3-phosphate  (cytosol)

189. Lysophospholipase L1 (2-acylglycerophosphotidate, n-C16:0) (periplasm), EC 3.1.1.5
   H2O + 1-hexadecanoyl-sn-glycerol 3-phosphate => H+ + Glycerol-3-phosphate + Palmitate  (cytosol)

190. glycerol-3-phosphate acyltransferase (C16:1), EC 2.3.1.15
   Glycerol-3-phosphate + Hexadecenoyl-ACP => ACP + 1-hexadec-9-enoyl-sn-glycerol 3-phosphate  (cytosol)

191. 1-hexadec-7-enoyl-sn-glycerol 3-phosphate O-acyltransferase (n-C16:1), EC 2.3.1.51
   Hexadecenoyl-ACP + 1-hexadec-9-enoyl-sn-glycerol 3-phosphate => ACP + 1,2-dihexadec-9-enoyl-sn-glycerol 3-phosphate  (cytosol)

192. Lysophospholipase L1 (2-acylglycerophosphotidate, n-C16:1) (periplasm), EC 3.1.1.5
   H2O + 1-hexadec-9-enoyl-sn-glycerol 3-phosphate => H+ + Glycerol-3-phosphate + hexadecenoate  (cytosol)